Organism: Paenibacillus solani. Proteins placed by automatic annotation (unreviewed entries).

Member: molybdopterin molybdotransferase (EC 2.10.1.1). Genes: AM231_07255 (A0A0M1P3L2)
  adenylyl-molybdopterin + molybdate = Mo-molybdopterin + AMP + H(+) [RHEA:35047]
Member: GTP 3',8-cyclase (EC 4.1.99.22). Genes: moaA (AM231_10560, A0A0M1P4X4)
  GTP + AH2 + S-adenosyl-L-methionine = (8S)-3',8-cyclo-7,8-dihydroguanosine 5'-triphosphate + 5'-deoxyadenosine + L-methionine + A + H(+) [RHEA:49576]
Member: cyclic pyranopterin monophosphate synthase (EC 4.6.1.17). Genes: moaC (AM231_19415, A0A0M1NKT5)
  (8S)-3',8-cyclo-7,8-dihydroguanosine 5'-triphosphate = cyclic pyranopterin phosphate + diphosphate [RHEA:49580]
Other members. Genes: AM231_10570 (A0A0M1P672), AM231_12815 (A0A0M1P6M0)

Pathway: molybdopterin biosynthesis (cofactor biosynthesis) in Paenibacillus solani.
